Cobalamine/B12 biosynthesis in Roseicitreum antarcticum ZS2-28

Genome GCF_014681765.1 (Alphaproteobacteria); 17 of 24 orthologous groups present.

- CysG, Uroporphyrinogen-III C-methyltransferase (COG0007; EC 2.1.1.107): H9529_RS01815 (WP_092885971.1, 239 aa), H9529_RS11055 (WP_092884259.1, 480 aa)
  uroporphyrinogen III + 2 S-adenosyl-L-methionine = precorrin-2 + 2 S-adenosyl-L-homocysteine + H(+)
- CobF, Precorrin-2 methylase (COG2243; EC 2.1.1.130): H9529_RS01810 (WP_223814265.1, 248 aa), H9529_RS01850 (WP_092885981.1, 266 aa)
  precorrin-2 + S-adenosyl-L-methionine = precorrin-3A + S-adenosyl-L-homocysteine + H(+)
- CobJ, Precorrin-3B methylase (COG1010; EC 2.1.1.131): H9529_RS01845 (WP_092885979.1, 251 aa)
  precorrin-3B + S-adenosyl-L-methionine = precorrin-4 + S-adenosyl-L-homocysteine + 3 H(+)
- CobK, Precorrin-6x reductase (COG2099; EC 1.3.1.54): H9529_RS01840 (WP_092886298.1, 250 aa)
  precorrin-6B + NADP(+) = precorrin-6A + NADPH + 2 H(+)
- CobL, Precorrin-6B methylase 1 (COG2241; EC 2.1.1.132): H9529_RS01835 (WP_092885977.1, 435 aa)
  precorrin-6B + 2 S-adenosyl-L-methionine = precorrin-8X + 2 S-adenosyl-L-homocysteine + CO2 + 3 H(+)
- CobL, Precorrin-6B methylase 2 (COG2242; EC 2.1.1.132): H9529_RS01835 (WP_092885977.1, 435 aa), H9529_RS06365 (WP_176847191.1, 224 aa)
  precorrin-6B + 2 S-adenosyl-L-methionine = precorrin-8X + 2 S-adenosyl-L-homocysteine + CO2 + 3 H(+)
- CobH, Precorrin-8X methylmutase CbiC/CobH (COG2082; EC 5.4.99.61): H9529_RS01855 (WP_092885983.1, 209 aa)
  precorrin-8X + 3 H(+) = hydrogenobyrinate
- CobB, Cobyrinic acid a,c-diamide synthase (COG1797; EC 6.3.5.9;EC6.3.5.11): H9529_RS01820 (WP_092885973.1, 463 aa)
  hydrogenobyrinate + 2 L-glutamine + 2 ATP + 2 H2O = hydrogenobyrinate a,c-diamide + 2 L-glutamate + 2 ADP + 2 phosphate + 2 H(+); cob(II)yrinate + 2 L-glutamine + 2 ATP + 2 H2O = cob(II)yrinate a,c diamide + 2 L-glutamate + 2 ADP + 2 phosphate + 2 H(+)
- CobN, Cobalamin biosynthesis protein CobN, Mg-chelatase (COG1429; EC 6.6.1.2): H9529_RS10965 (WP_092884229.1, 1194 aa)
  hydrogenobyrinate a,c-diamide + Co(2+) + ATP + H2O = cob(II)yrinate a,c diamide + ADP + phosphate + 5 H(+)
- CobT2, Cobalamin biosynthesis cobaltochelatase CobT subunit (COG4547; EC 6.6.1.2): H9529_RS06150 (WP_092891116.1, 625 aa)
  hydrogenobyrinate a,c-diamide + Co(2+) + ATP + H2O = cob(II)yrinate a,c diamide + ADP + phosphate + 5 H(+)
- BtuR, ATP:corrinoid adenosyltransferase (COG2109; EC 2.5.1.17): H9529_RS13985 (WP_092885218.1, 201 aa)
  (1) 2 cob(II)alamin + reduced [electron-transfer flavoprotein] + 2 ATP = 2 adenosylcob(III)alamin + 2 triphosphate + oxidized [electron-transfer flavoprotein] + 3 H(+). (2) 2 cob(II)yrinate a,c diamide + reduced [electron-transfer flavoprotein] + 2 ATP = 2 adenosylcob(III)yrinate a,c-diamide + 2 triphosphate + oxidized [electron-transfer flavoprotein] + 3 H(+)
- PduO, Cob(II)alamin adenosyltransferase (COG2096; EC 2.5.1.17): H9529_RS12065 (WP_092884601.1, 190 aa)
  (1) 2 cob(II)alamin + reduced [electron-transfer flavoprotein] + 2 ATP = 2 adenosylcob(III)alamin + 2 triphosphate + oxidized [electron-transfer flavoprotein] + 3 H(+). (2) 2 cob(II)yrinate a,c diamide + reduced [electron-transfer flavoprotein] + 2 ATP = 2 adenosylcob(III)yrinate a,c-diamide + 2 triphosphate + oxidized [electron-transfer flavoprotein] + 3 H(+)
- CobQ, Cobyric acid synthase (COG1492; EC 6.3.5.10): H9529_RS13980 (WP_092885428.1, 488 aa)
  adenosylcob(III)yrinate a,c-diamide + 4 L-glutamine + 4 ATP + 4 H2O = adenosylcob(III)yrate + 4 L-glutamate + 4 ADP + 4 phosphate + 4 H(+)
- CbiB, Cobalamin biosynthesis protein CobD/CbiB (COG1270; EC 6.3.1.10): H9529_RS05715 (WP_092890831.1, 323 aa)
  (1) (R)-1-aminopropan-2-yl phosphate + adenosylcob(III)yrate + ATP = adenosylcob(III)inamide phosphate + ADP + phosphate + H(+). (2) (R)-1-aminopropan-2-ol + adenosylcob(III)yrate + ATP = adenosylcob(III)inamide + ADP + phosphate + H(+)
- CobU, Adenosyl cobinamide kinase/adenosyl cobinamide phosphate guanylyltransferase (COG2087; EC 2.7.7.62;EC 2.7.1.156): H9529_RS03040 (WP_092891248.1, 173 aa)
  adenosylcob(III)inamide phosphate + GTP + H(+) = adenosylcob(III)inamide-GDP + diphosphate; (1) adenosylcob(III)inamide + GTP = adenosylcob(III)inamide phosphate + GDP + H(+). (2) adenosylcob(III)inamide + ATP = adenosylcob(III)inamide phosphate + ADP + H(+)
- CobS, Cobalamin synthase CobS (adenosylcobinamide-GDP ribazoletransferase) (COG0368; EC 2.7.8.26): H9529_RS03030 (WP_176847213.1, 258 aa)
  (1) alpha-ribazole + adenosylcob(III)inamide-GDP = adenosylcob(III)alamin + GMP + H(+). (2) alpha-ribazole 5'-phosphate + adenosylcob(III)inamide-GDP = adenosylcob(III)alamin 5'-phosphate + GMP + H(+)
- CobT, NaMN:DMB phosphoribosyltransferase (COG2038; EC 2.4.2.21): H9529_RS03025 (WP_092891254.1, 342 aa)
  5,6-dimethylbenzimidazole + nicotinate beta-D-ribonucleotide = alpha-ribazole 5'-phosphate + nicotinate + H(+)
Not found in this genome: CobM (COG2875), CobY (COG2266), CbiK (COG4822), SirB (COG2138), CbiG (COG2073), CbiD (COG1903), CbiZ (COG1865)
